# Protein modification > phosphorylation > CMGC protein kinase superfamily > CDK protein kinase families > protein kinase (CDKG)

Organism: Ceratophyllum demersum
Source: MapMan bin assignment (PLAZA 5.0)

Genes assigned to this bin (2):
- CDE09G0336
- CDE02G1333

Identifier: 18.4.3.1.7
Parent bin: Protein modification > phosphorylation > CMGC protein kinase superfamily > CDK protein kinase families
